GDP-L-fucose biosynthesis via de novo pathway in Eubucco bourcierii

Class: Nucleotide-sugar biosynthesis. Proteins placed by automatic annotation (unreviewed entries).

Sub-pathway: GDP-L-fucose from GDP-alpha-D-mannose
Step 1 of 2: GDP-mannose 4,6-dehydratase (EC 4.2.1.47). Genes: Gmds (EUBBOU_R00241, A0A7K8X5A7)
  GDP-alpha-D-mannose = GDP-4-dehydro-alpha-D-rhamnose + H2O [RHEA:23820]
Step 2 of 2: GDP-L-fucose synthase (EC 1.1.1.271). Genes: Tsta3 (EUBBOU_R09485, A0A7K8XPZ8)
  GDP-beta-L-fucose + NADP(+) = GDP-4-dehydro-alpha-D-rhamnose + NADPH + H(+) [RHEA:18885]
